Pathway: Porphyrin metabolism - Francisella persica
KEGG pathway fper00860
Organism: Francisella persica (Prokaryotes > Bacteria > other Gammaproteobacteria > Francisella)
Derived from the reference map by orthology, which does not show that the pathway is active here.
Class: Metabolism > Metabolism of cofactors and vitamins

Heme biosynthesis, plants and bacteria, glutamate => heme (module M00121, partly present)
Step 1: L-Glutamate => L-Glutamyl-tRNA(Glu). tRNA(Glu) + L-Glutamate + ATP <=> L-Glutamyl-tRNA(Glu) + Diphosphate + AMP (R05578, EC 6.1.1.17). Catalysed by glutamyl-tRNA synthetase: ACH24_05420.
Step 2: L-Glutamyl-tRNA(Glu) => (S)-4-Amino-5-oxopentanoate. L-Glutamyl-tRNA(Glu) + NADPH + H+ <=> (S)-4-Amino-5-oxopentanoate + tRNA(Glu) + NADP+ (R04109, EC 1.2.1.70). Catalysed by glutamyl-tRNA reductase: ACH24_00335.
Step 3: (S)-4-Amino-5-oxopentanoate => 5-Aminolevulinate. 5-Aminolevulinate <=> (S)-4-Amino-5-oxopentanoate (R02272, EC 5.4.3.8). Catalysed by glutamate-1-semialdehyde 2,1-aminomutase: ACH24_03380.
Step 4: 5-Aminolevulinate => Porphobilinogen. 2 5-Aminolevulinate <=> Porphobilinogen + 2 H2O (R00036, EC 4.2.1.24). Catalysed by porphobilinogen synthase: ACH24_01690.
Step 5: Porphobilinogen => Hydroxymethylbilane. 4 Porphobilinogen + H2O <=> Hydroxymethylbilane + 4 Ammonia (R00084, EC 2.5.1.61). Catalysed by hydroxymethylbilane synthase: ACH24_05800.
Step 6: Hydroxymethylbilane => Uroporphyrinogen III. Hydroxymethylbilane <=> Uroporphyrinogen III + H2O (R03165, EC 4.2.1.75). Catalysed by uroporphyrinogen-III synthase: ACH24_01065.
Step 7: Uroporphyrinogen III => Coproporphyrinogen III. Uroporphyrinogen III <=> Coproporphyrinogen III + 4 CO2 (R03197, EC 4.1.1.37). Catalysed by uroporphyrinogen decarboxylase: hemE (ACH24_06585).
Step 8: Coproporphyrinogen III => Protoporphyrinogen IX. Coproporphyrinogen III + Oxygen <=> Protoporphyrinogen IX + 2 CO2 + 2 H2O (R03220, EC 1.3.3.3). Catalysed by coproporphyrinogen III oxidase: ACH24_02565.
Step 9: Protoporphyrinogen IX => Protoporphyrin. Reaction R03222 or R09489 or R12605. No gene is listed for this step.
Step 10: Protoporphyrin => Heme. Protoporphyrin + Fe2+ <=> Heme + 2 H+ (R00310, EC 4.98.1.1). Catalysed by protoporphyrin/coproporphyrin ferrochelatase: hemH (ACH24_02670).

Further reactions
Coproporphyrin III => Fe-coproporphyrin III. Fe-coproporphyrin III + 2 H+ <=> Coproporphyrin III + Fe2+ (R11329, EC 4.99.1.9). Catalysed by protoporphyrin/coproporphyrin ferrochelatase: hemH.
Uroporphyrinogen I => Coproporphyrinogen I. Uroporphyrinogen I <=> Coproporphyrinogen I + 4 CO2 (R04972, EC 4.1.1.37). Catalysed by uroporphyrinogen decarboxylase: hemE.
Fe2+ => Fe3+. Oxygen + 4 Fe2+ + 4 H+ <=> 4 Fe3+ + 2 H2O (R00078, EC 1.16.3.1). Catalysed by bacterioferritin: ACH24_00965.
